A KEGG organism pathway
Organism: Acaryochloris sp. 'Moss Beach' (Prokaryotes > Bacteria > Cyanobacteriota > Acaryochloris)
Derived from the reference map by orthology, which does not show that the pathway is active here.

## Reactions
  1-Deoxy-D-xylulose 5-phosphate + Iminoglycine + Thiocarboxy-[sulfur-carrier protein] => 2-[(2R,5Z)-2-Carboxy-4-methylthiazol-5(2H)-ylidene]ethyl phosphate. 1-Deoxy-D-xylulose 5-phosphate + Iminoglycine + Thiocarboxy-[sulfur-carrier protein] <=> 2-[(2R,5Z)-2-Carboxy-4-methylthiazol-5(2H)-ylidene]ethyl phosphate + Sulfur-carrier protein + 2 H2O (R10247, EC 2.8.1.10). Catalysed by thiazole synthase: HRE53_14675.
  Aminoimidazole ribotide => 4-Amino-2-methyl-5-(phosphooxymethyl)pyrimidine. Aminoimidazole ribotide + S-Adenosyl-L-methionine <=> 4-Amino-2-methyl-5-(phosphooxymethyl)pyrimidine + 5'-Deoxyadenosine + L-Methionine + Formate + CO (R03472, EC 4.1.99.17). Catalysed by phosphomethylpyrimidine synthase: thiC (HRE53_12035).
  Thiamin monophosphate => Thiamin diphosphate. ATP + Thiamin monophosphate <=> ADP + Thiamin diphosphate (R00617, EC 2.7.4.16). Catalysed by thiamine-monophosphate kinase: HRE53_23340.
  Glycine => Iminoglycine. Glycine + Oxygen <=> Iminoglycine + Hydrogen peroxide (R07463, EC 1.4.3.19). Catalysed by glycine oxidase: thiO (HRE53_18785).
  Thiamin monophosphate => Thiamine. Thiamin monophosphate + H2O <=> Thiamine + Orthophosphate (R02135, EC 3.1.3.100). Catalysed by ribosome biogenesis GTPase / thiamine phosphate phosphatase: rsgA (HRE53_01260).
  Thiamin diphosphate => Thiamin monophosphate. Thiamin diphosphate + H2O <=> Thiamin monophosphate + Orthophosphate (R00615, EC 3.6.1.-). Catalysed by ribosome biogenesis GTPase / thiamine phosphate phosphatase: rsgA.
  Thiamin diphosphate => Thiamin triphosphate. Thiamin diphosphate + ADP <=> Thiamin triphosphate + AMP (R11319, EC 2.7.4.3). Catalysed by adenylate kinase: HRE53_18925, HRE53_09665.
  D-Glyceraldehyde 3-phosphate + Pyruvate => 1-Deoxy-D-xylulose 5-phosphate. Pyruvate + D-Glyceraldehyde 3-phosphate <=> 1-Deoxy-D-xylulose 5-phosphate + CO2 (R05636, EC 2.2.1.7). Catalysed by 1-deoxy-D-xylulose-5-phosphate synthase: HRE53_20640.
  [Enzyme]-cysteine + L-Cysteine => [Enzyme]-S-sulfanylcysteine. [Enzyme]-cysteine + L-Cysteine <=> [Enzyme]-S-sulfanylcysteine + L-Alanine (R07460, EC 2.8.1.7). Catalysed by cysteine desulfurase: HRE53_17430, HRE53_10375.

Name of this pathway: Thiamine metabolism - Acaryochloris sp. 'Moss Beach'
KEGG pathway acam00730
Class: Metabolism > Metabolism of cofactors and vitamins
